Organism: Paenibacillus xylanilyticus. Proteins placed by automatic annotation (unreviewed entries).

Member: glycine hydroxymethyltransferase (EC 2.1.2.1). Genes: glyA (HP552_17375, A0A7Y6BY64)
  (6R)-5,10-methylene-5,6,7,8-tetrahydrofolate + glycine + H2O = (6S)-5,6,7,8-tetrahydrofolate + L-serine [RHEA:15481]
Member: methylenetetrahydrofolate dehydrogenase (NADP(+)) (EC 1.5.1.5); methenyltetrahydrofolate cyclohydrolase (EC 3.5.4.9). Genes: folD (HP552_06690, A0A7Y6BVK5), folD (HP552_11395, A0A7Y6EVL4)
  (6R)-5,10-methylene-5,6,7,8-tetrahydrofolate + NADP(+) = (6R)-5,10-methenyltetrahydrofolate + NADPH [RHEA:22812]
  (6R)-5,10-methenyltetrahydrofolate + H2O = (6R)-10-formyltetrahydrofolate + H(+) [RHEA:23700]
Other members. Genes: HP552_11945 (A0A7Y6BVV0)

Pathway: tetrahydrofolate interconversion (one-carbon metabolism) in Paenibacillus xylanilyticus.
